Organism: Mus musculus (translated from human by orthology)

Regulation collected from pathway and interaction resources:
- Ar (Androgen receptor) regulates transcription of [this gene product] [HTRIdb; PMID 20610535]

Target: Slc46a3
Identifier: Q9DC26
Protein name: Lysosomal proton-coupled steroid conjugate and bile acid symporter SLC46A3